A KEGG organism pathway
Organism: Thermococcus barophilus (Prokaryotes > Archaea > Methanobacteriota > Thermococcus)
Derived from the reference map by orthology, which does not show that the pathway is active here.
Only part of this genome's gene assignments is listed here.

Reactions:
  beta-Alanine <=> 3-Oxopropanoate. beta-Alanine + 2-Oxoglutarate <=> 3-Oxopropanoate + L-Glutamate (R00908, EC 2.6.1.19). Catalysed by 4-aminobutyrate aminotransferase: TERMP_01278, TERMP_01538, TERMP_01718.
  beta-Alanine => D-4'-Phosphopantothenate. ATP + (R)-4-Phosphopantoate + beta-Alanine <=> AMP + Diphosphate + D-4'-Phosphopantothenate (R09379, EC 6.3.2.36). Catalysed by 4-phosphopantoate---beta-alanine ligase: TERMP_01371.
  L-Aspartate => beta-Alanine. L-Aspartate <=> beta-Alanine + CO2 (R00489, EC 4.1.1.11). Catalysed by tyrosine decarboxylase / aspartate 1-decarboxylase: TERMP_01938.
  3-Ureidopropionate <=> beta-Alanine. 3-Ureidopropionate + H2O <=> beta-Alanine + CO2 + Ammonia (R00905, EC 3.5.1.6). Catalysed by beta-ureidopropionase: TERMP_01733.

This pathway is beta-Alanine metabolism - Thermococcus barophilus.
KEGG pathway tba00410
Class: Metabolism > Metabolism of other amino acids
